Pathway: Terpenoid backbone biosynthesis - Leuconostoc carnosum
KEGG pathway lcn00900
Organism: Leuconostoc carnosum (Prokaryotes > Bacteria > Bacilli > Leuconostoc)
The steps and any description are KEGG's general ones. This genome's genes are matched to them by orthology.
Class: Metabolism > Metabolism of terpenoids and polyketides

Terpenoids, also known as isoprenoids, are a large class of natural products consisting of isoprene (C5) units. There are two biosynthetic pathways, the mevalonate pathway and the non-mevalonate pathway or the MEP/DOXP pathway, for the terpenoid building blocks: isopentenyl diphosphate (IPP) and dimethylallyl diphosphate (DMAPP). The action of prenyltransferases then generates higher-order building blocks: geranyl diphosphate (GPP), farsenyl diphosphate (FPP), and geranylgeranyl diphosphate (GGPP), which are the precursors of monoterpenoids (C10), sesquiterpenoids (C15), and diterpenoids (C20), respectively. Condensation of these building blocks gives rise to the precursors of sterols (C30) and carotenoids (C40). The MEP/DOXP pathway is absent in higher animals and fungi, but in green plants the MEP/DOXP and mevalonate pathways co-exist in separate cellular compartments. The MEP/DOXP pathway, operating in the plastids, is responsible for the formation of essential oil monoterpenes and linalyl acetate, some sesquiterpenes, diterpenes, and carotenoids and phytol. The mevalonate pathway, operating in the cytosol, gives rise to triterpenes, sterols, and most sesquiterpenes.

## C10-C20 isoprenoid biosynthesis, bacteria (module M00364, complete in this genome)
1. Dimethylallyl diphosphate + Isopentenyl diphosphate => Geranyl diphosphate. Dimethylallyl diphosphate + Isopentenyl diphosphate <=> Diphosphate + Geranyl diphosphate (R01658, EC 2.5.1.1). Catalysed by geranylgeranyl diphosphate synthase, type II: C270_05635.
2. Geranyl diphosphate + Isopentenyl diphosphate => trans,trans-Farnesyl diphosphate. Geranyl diphosphate + Isopentenyl diphosphate <=> Diphosphate + trans,trans-Farnesyl diphosphate (R02003, EC 2.5.1.10). Catalysed by geranylgeranyl diphosphate synthase, type II: C270_05635.
3. trans,trans-Farnesyl diphosphate + Isopentenyl diphosphate => Geranylgeranyl diphosphate. trans,trans-Farnesyl diphosphate + Isopentenyl diphosphate <=> Diphosphate + Geranylgeranyl diphosphate (R02061, EC 2.5.1.29). Catalysed by geranylgeranyl diphosphate synthase, type II: C270_05635.

## C5 isoprenoid biosynthesis, mevalonate pathway (module M00095, partly present)
1. Acetyl-CoA <=> Acetoacetyl-CoA. Reaction R00238. No gene is listed for this step.
2. Acetoacetyl-CoA + Acetyl-CoA => (S)-3-Hydroxy-3-methylglutaryl-CoA. (S)-3-Hydroxy-3-methylglutaryl-CoA + CoA <=> Acetyl-CoA + H2O + Acetoacetyl-CoA (R01978, EC 2.3.3.10). Catalysed by hydroxymethylglutaryl-CoA synthase: C270_03575.
3. (S)-3-Hydroxy-3-methylglutaryl-CoA => (R)-Mevalonate. Reaction R02082. No gene is listed for this step.
4. (R)-Mevalonate => (R)-5-Phosphomevalonate. ATP + (R)-Mevalonate <=> ADP + (R)-5-Phosphomevalonate (R02245, EC 2.7.1.36). Catalysed by mevalonate kinase: C270_04800.
5. (R)-5-Phosphomevalonate => (R)-5-Diphosphomevalonate. ATP + (R)-5-Phosphomevalonate <=> ADP + (R)-5-Diphosphomevalonate (R03245, EC 2.7.4.2). Catalysed by phosphomevalonate kinase: C270_04920.
6. (R)-5-Diphosphomevalonate => Isopentenyl diphosphate. ATP + (R)-5-Diphosphomevalonate <=> ADP + Orthophosphate + Isopentenyl diphosphate + CO2 (R01121, EC 4.1.1.33). Catalysed by diphosphomevalonate decarboxylase: C270_04915.
7. Isopentenyl diphosphate <=> Dimethylallyl diphosphate (R01123, EC 5.3.3.2). Catalysed by isopentenyl-diphosphate Delta-isomerase: C270_04925.

## Further reactions
  (S)-3-Hydroxy-3-methylglutaryl-CoA <=> (R)-Mevalonate. (R)-Mevalonate + CoA + 2 NAD+ <=> (S)-3-Hydroxy-3-methylglutaryl-CoA + 2 NADH + 2 H+ (R02081, EC 1.1.1.88). Catalysed by hydroxymethylglutaryl-CoA reductase: C270_06830.
  trans,trans-Farnesyl diphosphate => di-trans,poly-cis-Undecaprenyl diphosphate. trans,trans-Farnesyl diphosphate + 8 Isopentenyl diphosphate <=> di-trans,poly-cis-Undecaprenyl diphosphate + 8 Diphosphate (R06447, EC 2.5.1.31). Catalysed by undecaprenyl diphosphate synthase: C270_04880.

## Modules complete in this genome
  C10-C20 isoprenoid biosynthesis, bacteria (M00364)
